Cytoskeleton organisation > actin and tubulin folding > post-CCT Tubulin folding pathway > TFC tubulin folding cofactors > cofactor (TFC-E)
Davidia involucrata, MapMan bin assignment (PLAZA 5.0)

Identifier: 20.3.3.1.5
Parent bin: Cytoskeleton organisation > actin and tubulin folding > post-CCT Tubulin folding pathway > TFC tubulin folding cofactors

Genes assigned to this bin (1):
- Dinv16108
